Riboflavin biosynthesis in Tetracentron sinense

Class: Cofactor biosynthesis. Proteins placed by automatic annotation (unreviewed entries).

Sub-pathway: 2-hydroxy-3-oxobutyl phosphate from D-ribulose 5-phosphate
Step 1 of 1: 3,4-dihydroxy-2-butanone-4-phosphate synthase (EC 4.1.99.12). Genes: HHK36_003963 (A0A834ZPN6)
  D-ribulose 5-phosphate = (2S)-2-hydroxy-3-oxobutyl phosphate + formate + H(+) [RHEA:18457]

Sub-pathway: 5-amino-6-(D-ribitylamino)uracil from GTP
Step 1 of 4: GTP cyclohydrolase II (EC 3.5.4.25). Genes: HHK36_010930 (A0A834Z885), HHK36_009542 (A0A834ZBW4), HHK36_008134 (A0A835DN43)
  GTP + 4 H2O = 2,5-diamino-6-hydroxy-4-(5-phosphoribosylamino)-pyrimidine + formate + 2 phosphate + 3 H(+) [RHEA:23704]

Sub-pathway: riboflavin from 2-hydroxy-3-oxobutyl phosphate and 5-amino-6-(D-ribitylamino)uracil
Step 1 of 2: 6,7-dimethyl-8-ribityllumazine synthase (EC 2.5.1.78). Genes: HHK36_013395 (A0A835DJM1)
  (2S)-2-hydroxy-3-oxobutyl phosphate + 5-amino-6-(D-ribitylamino)uracil = 6,7-dimethyl-8-(1-D-ribityl)lumazine + phosphate + 2 H2O + H(+) [RHEA:26152]

Not placed at a step:
Other members. Genes: HHK36_027726 (A0A834YDK6), HHK36_013109 (A0A834ZGH3)
